Flp/Tad pili in Coprobacter fastidiosus JCM 33896

Genome GCF_030296935.1 (Bacteroidota); 1 of 12 orthologous groups present.

- TadD, Flp/Tad pilus assembly pilotin TadD, contains TPR repeats (COG5010): QUE35_RS02090 (WP_022389944.1, 467 aa), QUE35_RS08680 (WP_031258149.1, 560 aa), QUE35_RS09225 (WP_022600092.1, 999 aa)
Not found in this genome: CpaA (COG4960), CpaB (COG3745), CpaC (COG4964), CpaE (COG4963), CpaF (COG4962), Flp (COG3847), RcpB (COG6008), TadB (COG4965), TadC (COG2064), TadE (COG4961), TadF (COG6007)
